A KEGG organism pathway
Organism: Verticillium alfalfae (Eukaryotes > Fungi > Ascomycetes > Sordariomycetes)
The steps and any description are KEGG's general ones. This genome's genes are matched to them by orthology.

Reactions
- L-Aspartate => 4-Phospho-L-aspartate. ATP + L-Aspartate <=> ADP + 4-Phospho-L-aspartate (R00480, EC 2.7.2.4). Catalysed by aspartate kinase: VDBG_04170.
- Sulfate => Adenylyl sulfate. ATP + Sulfate <=> Diphosphate + Adenylyl sulfate (R00529, EC 2.7.7.4). Catalysed by sulfate adenylyltransferase: VDBG_01998.
- Pyruvate + L-Aspartate 4-semialdehyde => (2S,4S)-4-Hydroxy-2,3,4,5-tetrahydrodipicolinate. L-Aspartate 4-semialdehyde + Pyruvate <=> (2S,4S)-4-Hydroxy-2,3,4,5-tetrahydrodipicolinate + H2O (R10147, EC 4.3.3.7). Catalysed by 4-hydroxy-tetrahydrodipicolinate synthase: VDBG_08097.

Other genes on the map
- VDBG_02000: aspartate-semialdehyde dehydrogenase [K00133; EC 1.2.1.11]

This pathway is Monobactam biosynthesis - Verticillium alfalfae.
KEGG pathway val00261
Class: Metabolism > Biosynthesis of other secondary metabolites
